dTMP de novo biosynthesis (mitochondrial)

Organism: Phyllostachys edulis
Source: MosobambooCyc enzyme list, placed on PMN pathways by enzyme name (computationally predicted pathway/genome database)

Identifier: PWY66-385
Pathway class: Nucleoside and Nucleotide Biosynthesis
Evidence in the reference record: computational

Reaction steps:
1. a 7,8-dihydrofolate + NADPH + H+ => a tetrahydrofolate + NADP+ (EC 1.5.1.3; DIHYDROFOLATEREDUCT-RXN)
   enzyme: dihydrofolate reductase, encoded by PH02Gene31069, PH02Gene16681, PH02Gene22632, PH02Gene26867, PH02Gene27518, PH02Gene48142, PH02Gene02176
   follows step 3
2. L-serine + a tetrahydrofolate <=> glycine + a 5,10-methylenetetrahydrofolate + H2O (EC 2.1.2.1; GLYOHMETRANS-RXN)
   enzyme: 5,10-methylenetetrahydrofolate:glycine hydroxymethyltransferase, encoded by PH02Gene27267, PH02Gene05779, PH02Gene15041, PH02Gene43587, PH02Gene50268, PH02Gene24160, PH02Gene12312, PH02Gene12525, PH02Gene29723, PH02Gene39101, PH02Gene38805, PH02Gene07644, PH02Gene18747, PH02Gene28029, PH02Gene30742, PH02Gene27836, PH02Gene39008
3. a 5,10-methylenetetrahydrofolate + dUMP => dTMP + a 7,8-dihydrofolate (EC 2.1.1.45; THYMIDYLATESYN-RXN)
   enzyme: thymidylate synthase, encoded by PH02Gene31069, PH02Gene22632, PH02Gene26867, PH02Gene27518

Genes (24): PH02Gene31069, PH02Gene16681, PH02Gene22632, PH02Gene26867, PH02Gene27518, PH02Gene48142, PH02Gene02176, PH02Gene27267, PH02Gene05779, PH02Gene15041, PH02Gene43587, PH02Gene50268, PH02Gene24160, PH02Gene12312, PH02Gene12525, PH02Gene29723, PH02Gene39101, PH02Gene38805, PH02Gene07644, PH02Gene18747, PH02Gene28029, PH02Gene30742, PH02Gene27836, PH02Gene39008
